Pathway: Efferocytosis - Allobosea sp. Tri-49
KEGG pathway boi04148
Organism: Allobosea sp. Tri-49 (Prokaryotes > Bacteria > Alphaproteobacteria > Allobosea)
Projected from a reference pathway through KEGG orthologs, so not all of it need apply to this organism.
Class: Cellular Processes > Transport and catabolism

Genes
- BLM15_16100: arginase [K01476; EC 3.5.3.1]
- BLM15_29805: arginase [K01476; EC 3.5.3.1]
- BLM15_26730: ornithine decarboxylase [K01581; EC 4.1.1.17]
- BLM15_00360: ubiquinol-cytochrome c reductase iron-sulfur subunit [K00411; EC 7.1.1.8]
